Photorespiration

Organism: Sorghum bicolor
Source: Plant Reactome R-SBI-1119312; GO: photorespiration (GO:0009853)

Inferred computationally, by protein orthology, from the curated rice pathway; names of forms and residue numbers follow that pathway's proteins.

Parent pathway: Metabolism and regulation

Steps (the source gives no order; links and order are inferred where one step's product is used by another):

(1) glycolate+O2 -> glyoxylate+H2O2
Reaction: glycolate → glyoxylate
Compartment: peroxisomal matrix
Enzyme or catalyst: GLO, (S)-2-hydroxy-acid oxidase activity (EC 1.1.3.15)
Where:
  GLO = any of SORBI_3002G036000, Homologues of Glycolate oxidase, LOC8074729, LOC8083916
  Homologues of Glycolate oxidase = any of SORBI_3002G374700, LOC8060683
Next: step 4, step 2

(2) serine+glyoxylate -> glycine+hydroxypyruvate
Reaction: L-Ser + glyoxylate → hydroxypyruvate + Gly
Compartment: peroxisomal matrix
Enzyme or catalyst: LOC8055196, L-serine:glyoxylate transaminase activity (EC 2.6.1.45)
Where:
  L-Ser = L-serine
  hydroxypyruvate = 3-hydroxypyruvic acid
  Gly = glycine
Next: step 3

(3) hydroxypyruvate+NADH -> glycerate+NAD+
Reaction: hydroxypyruvate + NADH → glycerate + NAD+
Compartment: peroxisomal matrix
Enzyme or catalyst: LOC110434935, hydroxypyruvate reductase (NADH) activity (EC 1.1.1.29)
Where:
  glycerate = D-glyceric acid

(4) glyoxylate+glutamate -> glycine+alpha-ketoglutarate
Reaction: L-Glu + glyoxylate → Gly + 2OG
Compartment: peroxisomal matrix
Enzyme or catalyst: LOC110432565, glycine:2-oxoglutarate transaminase activity (EC 2.6.1.4)
Where:
  L-Glu = L-glutamic acid
  2OG = 2-oxoglutarate(2-)

(5) D-ribulose-1,5-bisphosphate+O2 -> 2-phosphoglycolate+3-phosphoglycerate
Reaction: D-ribulose-1,5-bisphosphate + O2 → 2-phosphoglycolate + 3PG
Compartment: chloroplast
Enzyme or catalyst: RuBisCO, ribulose-bisphosphate carboxylase activity (EC 4.1.1.39)
Where:
  D-ribulose-1,5-bisphosphate = D-ribose 1,5-bisphosphate
  2-phosphoglycolate = 2-phosphoglycolic acid
  3PG = 3-phosphonato-D-glycerate(3-)
  RuBisCO = complex of RBCS, Ghost homologue of rbcL
Next: step 6

(6) 2-phosphoglycolate+H2O -> glycolate+phosphate
Reaction: 2-phosphoglycolate + H2O → glycolate + phosphate
Compartment: chloroplast
Enzyme or catalyst: LOC8060847, phosphoglycolate phosphatase activity (EC 3.1.3.18)
Where:
  glycolate = glycolic acid

(7) glycine+5,10-CH2-THF -> serine+THF
Reaction: Gly + 5,10-methylene-THF → L-Ser + THF
Compartment: mitochondrial matrix
Where:
  5,10-methylene-THF = (6R)-5,10-methylenetetrahydrofolate(2-)
  THF = (6S)-5,6,7,8-tetrahydrofolate(2-)
Next: step 8

(8) glycine+NAD+THF -> 5,10-ch2-THF+CO2+NH3+NADH
Reaction: Gly + NAD+ + THF → 5,10-methylene-THF + CO2 + NADH + NH3
Compartment: mitochondrial matrix
Enzyme or catalyst: GDC, glycine dehydrogenase (decarboxylating) activity (EC 1.4.4.2)
Where:
  GDC = complex of GDC-H, LOC8086307, LOC8066987, LOC8066805
  GDC-H = any of LOC8077176, LOC8054115
Next: step 7

(9) glycerate+ATP -> 3-phosphoglycerate+ADP
Reaction: glycerate + ATP → ADP + 3PG
Compartment: chloroplast

Genes (15): LOC110432565, LOC110434935, LOC8054115, LOC8055196, LOC8060683, LOC8060847, LOC8066805, LOC8066987, LOC8074729, LOC8077176, LOC8083916, LOC8086307, RBCS, SORBI_3002G036000, SORBI_3002G374700